# Protein modification > phosphorylation > TKL protein kinase superfamily > receptor-like protein kinase (RLCK-XV)

Organism: Cucumis sativus
Source: MapMan bin assignment (MapMan store resource 536)

Genes assigned to this bin (1):
- csav3_4g001730

Identifier: 18.4.1.44
Parent bin: Protein modification > phosphorylation > TKL protein kinase superfamily
